MapMan bin: Protein biosynthesis > organelle machinery > mitochondrial ribosome > small ribosomal subunit proteome > component mtRPS6
Species: Solanum tuberosum
Database: MapMan bin assignment (PLAZA 5.0)
Identifier: 17.7.1.2.5
Parent bin: Protein biosynthesis > organelle machinery > mitochondrial ribosome > small ribosomal subunit proteome

Genes assigned to this bin (1):
- LOC102590182 (uncharacterized LOC102590182)
